Cytoskeleton organisation > microtubular network > microtubule Tubulin heterodimer formation > Augmin gamma-Tubulin Ring Complex recruiting complex > accessory component GIP1
Secale cereale, MapMan bin assignment (PLAZA 5.0)

Identifier: 20.1.2.2.10
Parent bin: Cytoskeleton organisation > microtubular network > microtubule Tubulin heterodimer formation > Augmin gamma-Tubulin Ring Complex recruiting complex

Genes assigned to this bin (3):
- GWHGASIY002993
- GWHGASIY003289
- GWHGASIY041225
